Gluconeogenesis in Terrihabitans soli IZ6

Genome GCF_014191545.1 (Alphaproteobacteria); 2 of 6 orthologous groups present.

- PckA, Phosphoenolpyruvate carboxykinase, ATP-dependent (COG1866; EC 4.1.1.49): IZ6_RS14240 (WP_225873918.1, 528 aa)
  oxaloacetate + ATP = phosphoenolpyruvate + ADP + CO2
- SuhB, Archaeal fructose-1,6-bisphosphatase (COG0483; EC 3.1.3.11): IZ6_RS02650 (WP_222876474.1, 261 aa), IZ6_RS02955 (WP_222876527.1, 262 aa), IZ6_RS12100 (WP_222875300.1, 272 aa)
  beta-D-fructose 1,6-bisphosphate + H2O = beta-D-fructose 6-phosphate + phosphate
Not found in this genome: PpsA (COG0574), PckG (COG1274), Fbp (COG0158), FbpC (COG3855)
